# Phytohormone action > abscisic acid > perception and signalling > receptor activities > cytoplasm-localized receptor complex

Organism: Salvia bowleyana
Source: MapMan bin assignment (PLAZA 5.0)

Phytohormone action > abscisic acid > perception and signalling > receptor activities > cytoplasm-localized receptor complex > receptor component PYL/RCAR (10):
SalBow1G1697 SalBow1G6089 SalBow3G0160 SalBow3G1556 SalBow4G0326 SalBow4G0407 SalBow4G0829 SalBow4G1605 SalBow4G3138 SalBow8G3746

Phytohormone action > abscisic acid > perception and signalling > receptor activities > cytoplasm-localized receptor complex > regulatory phosphatase component (4):
SalBow1G4678, SalBow1G8143, SalBow4G1535, SalBow6G2232

Identifier: 11.1.2.1.1
Parent bin: Phytohormone action > abscisic acid > perception and signalling > receptor activities
Child terms with annotated genes: Phytohormone action > abscisic acid > perception and signalling > receptor activities > cytoplasm-localized receptor complex > receptor component PYL/RCAR (10); Phytohormone action > abscisic acid > perception and signalling > receptor activities > cytoplasm-localized receptor complex > regulatory phosphatase component (4)
